Thiamine metabolism - Methylomarinum roseum
KEGG pathway mech00730
Organism: Methylomarinum roseum (Prokaryotes > Bacteria > other Gammaproteobacteria > Methylomarinum)
The steps and any description are KEGG's general ones. This genome's genes are matched to them by orthology.
Class: Metabolism > Metabolism of cofactors and vitamins

## Thiamine biosynthesis, prokaryotes, AIR (+ DXP/glycine) => TMP/TPP (module M00895, partly present)
1. Sulfur-carrier protein => Adenylyl-[sulfur-carrier protein]. Reaction R07459. No gene is listed for this step.
2. Adenylyl-[sulfur-carrier protein] => Thiocarboxy-[sulfur-carrier protein]. Reaction R07461. No gene is listed for this step.
3. New starting compound: Glycine => Iminoglycine. Glycine + Oxygen <=> Iminoglycine + Hydrogen peroxide (R07463, EC 1.4.3.19). Catalysed by glycine oxidase: thiO (Q9L42_006880).
4. 1-Deoxy-D-xylulose 5-phosphate + Iminoglycine + Thiocarboxy-[sulfur-carrier protein] => 2-[(2R,5Z)-2-Carboxy-4-methylthiazol-5(2H)-ylidene]ethyl phosphate. 1-Deoxy-D-xylulose 5-phosphate + Iminoglycine + Thiocarboxy-[sulfur-carrier protein] <=> 2-[(2R,5Z)-2-Carboxy-4-methylthiazol-5(2H)-ylidene]ethyl phosphate + Sulfur-carrier protein + 2 H2O (R10247, EC 2.8.1.10). Catalysed by thiazole synthase: thiS (Q9L42_003725).
5. 2-[(2R,5Z)-2-Carboxy-4-methylthiazol-5(2H)-ylidene]ethyl phosphate => 2-(2-Carboxy-4-methylthiazol-5-yl)ethyl phosphate. Reaction R09977. No gene is listed for this step.
6. New starting compound: Aminoimidazole ribotide => 4-Amino-2-methyl-5-(phosphooxymethyl)pyrimidine. Aminoimidazole ribotide + S-Adenosyl-L-methionine <=> 4-Amino-2-methyl-5-(phosphooxymethyl)pyrimidine + 5'-Deoxyadenosine + L-Methionine + Formate + CO (R03472, EC 4.1.99.17). Catalysed by phosphomethylpyrimidine synthase: thiC (Q9L42_007455).
7. 4-Amino-2-methyl-5-(phosphooxymethyl)pyrimidine => 4-Amino-5-hydroxymethyl-2-methylpyrimidine diphosphate. ATP + 4-Amino-2-methyl-5-(phosphooxymethyl)pyrimidine <=> ADP + 4-Amino-5-hydroxymethyl-2-methylpyrimidine diphosphate (R04509, EC 2.7.4.7). Catalysed by hydroxymethylpyrimidine/phosphomethylpyrimidine kinase: Q9L42_011590.
8. 4-Amino-5-hydroxymethyl-2-methylpyrimidine diphosphate + 2-(2-Carboxy-4-methylthiazol-5-yl)ethyl phosphate => Thiamin monophosphate. 4-Amino-5-hydroxymethyl-2-methylpyrimidine diphosphate + 2-(2-Carboxy-4-methylthiazol-5-yl)ethyl phosphate <=> Thiamin monophosphate + Diphosphate + CO2 (R10712, EC 2.5.1.3). Catalysed by thiamine-phosphate pyrophosphorylase: thiE (Q9L42_011585).
9. Thiamin monophosphate => Thiamin diphosphate. ATP + Thiamin monophosphate <=> ADP + Thiamin diphosphate (R00617, EC 2.7.4.16). Catalysed by thiamine-monophosphate kinase: thiL (Q9L42_011760).

## Thiamine salvage pathway, HMP/HET => TMP (module M00899, partly present)
1. 5-(2-Hydroxyethyl)-4-methylthiazole => 4-Methyl-5-(2-phosphooxyethyl)thiazole. Reaction R04448. No gene is listed for this step.
2. New starting compound: 4-Amino-5-hydroxymethyl-2-methylpyrimidine => 4-Amino-2-methyl-5-(phosphooxymethyl)pyrimidine. ATP + 4-Amino-5-hydroxymethyl-2-methylpyrimidine <=> ADP + 4-Amino-2-methyl-5-(phosphooxymethyl)pyrimidine (R03471, EC 2.7.1.49). Catalysed by hydroxymethylpyrimidine/phosphomethylpyrimidine kinase: Q9L42_011590.
3. 4-Amino-2-methyl-5-(phosphooxymethyl)pyrimidine => 4-Amino-5-hydroxymethyl-2-methylpyrimidine diphosphate. Reaction R04509 (Q9L42_011590), as in step 7 of module M00895.
4. 4-Amino-5-hydroxymethyl-2-methylpyrimidine diphosphate + 4-Methyl-5-(2-phosphooxyethyl)thiazole => Thiamin monophosphate. 4-Amino-5-hydroxymethyl-2-methylpyrimidine diphosphate + 4-Methyl-5-(2-phosphooxyethyl)thiazole <=> Diphosphate + Thiamin monophosphate (R03223, EC 2.5.1.3). Catalysed by thiamine-phosphate pyrophosphorylase: thiE.

## Further reactions
- Thiamin monophosphate => Thiamine. Thiamin monophosphate + H2O <=> Thiamine + Orthophosphate (R02135, EC 3.1.3.1, 3.1.3.100). Catalysed by alkaline phosphatase: Q9L42_012370; ribosome biogenesis GTPase / thiamine phosphate phosphatase: rsgA (Q9L42_011875).
- Thiamin diphosphate => Thiamin monophosphate. Thiamin diphosphate + H2O <=> Thiamin monophosphate + Orthophosphate (R00615, EC 3.6.1.-). Catalysed by ribosome biogenesis GTPase / thiamine phosphate phosphatase: rsgA.
- Thiamin diphosphate => Thiamin triphosphate. Thiamin diphosphate + ADP <=> Thiamin triphosphate + AMP (R11319, EC 2.7.4.3). Catalysed by adenylate kinase: adk (Q9L42_019865).
- D-Glyceraldehyde 3-phosphate + Pyruvate => 1-Deoxy-D-xylulose 5-phosphate. Pyruvate + D-Glyceraldehyde 3-phosphate <=> 1-Deoxy-D-xylulose 5-phosphate + CO2 (R05636, EC 2.2.1.7). Catalysed by 1-deoxy-D-xylulose-5-phosphate synthase: dxs (Q9L42_016120), dxs (Q9L42_016220).
- [Enzyme]-cysteine + L-Cysteine => [Enzyme]-S-sulfanylcysteine. [Enzyme]-cysteine + L-Cysteine <=> [Enzyme]-S-sulfanylcysteine + L-Alanine (R07460, EC 2.8.1.7). Catalysed by cysteine desulfurase: Q9L42_012650, Q9L42_019985.
